EMBL GEMs Lutibacter oricola DSM 24956, a genome-scale metabolic model of Lutibacter oricola DSM 24956: subsystems with one or two reactions
The model file names no subsystems; reactions are grouped by the subsystem or pathway that their identifiers have in BiGG, VMH, KEGG or MetaCyc, so a group may be only a fragment of its pathway.

- 4-Aminobutanal + H2O + Nicotinamide adenine dinucleotide phosphate → 4-Aminobutanoate + 2 H+ + Nicotinamide adenine dinucleotide phosphate - reduced in the cytosol. 4-Aminobutyraldehyde:NAD+ oxidoreductase (EC 1.2.1.3), encoded by WP_090120084.1.
Subsystem: Urea cycle and metabolism of amino groups

- N-Acetyl-D-glucosamine 6-phosphate ⇌ N-Acetyl-D-glucosamine 1-phosphate in the cytosol. Phosphoacetylglucosamine mutase (EC 5.4.2.3), no gene assigned.
Subsystem: Aminosugars metabolism

- Crotonoyl-CoA + H+ + Nicotinamide adenine dinucleotide - reduced → Butanoyl-CoA + Nicotinamide adenine dinucleotide in the cytosol. Acyl-CoA dehydrogenase (butanoyl-CoA) (EC 1.3.99.2), encoded by WP_090122601.1 or WP_090123668.1 or WP_090126316.1.
- H+ + Trans-Hex-2-enoyl-CoA + Nicotinamide adenine dinucleotide - reduced → Hexanoyl-CoA (n-C6:0CoA) + Nicotinamide adenine dinucleotide in the cytosol. Acyl-CoA dehydrogenase (hexanoyl-CoA) (EC 1.3.1.44), encoded by WP_090126316.1.
Subsystem: Fatty Acid Degradation

- ATP + Coenzyme A + Propionate (n-C3:0) → AMP + Propanoyl-CoA + Diphosphate in the cytosol. Acetyl-CoA synthase (propionate) (EC 6.2.1.17), encoded by WP_090125706.1.
- ATP + Bicarbonate + Propanoyl-CoA → ADP + H+ + (S)-Methylmalonyl-CoA + Phosphate in the cytosol. Propionyl-CoA carboxylase (EC 6.4.1.3), encoded by WP_090123472.1 or (WP_090123140.1 and WP_090124485.1).
Subsystem: Propanoate metabolism

- AMP + Inorganic triphosphate ⇌ ADP + Diphosphate in the cytosol. Adenylate kinase (Inorganic triphosphate) (EC 2.7.4.3), encoded by WP_090123236.1.
- ATP + Ammonium + UTP → ADP + CTP + 2 H+ + Phosphate in the cytosol. CTP synthase  NH3 (EC 6.3.4.2), encoded by WP_090122803.1.
Subsystem: Nucleotide Metabolism

- DAMP + DATP ⇌ 2 DADP in the cytosol. Adenylate kinase (d form), encoded by WP_090123236.1.
- ATP + H+ + Sulfate → Adenosine 5'-phosphosulfate + Diphosphate in the cytosol. Sulfate adenylyltransferase (EC 2.7.7.4), encoded by WP_090119786.1 and WP_090119788.1.
Subsystem: Nucleotides

- 5-amino-1-(5-phospho-D-ribosyl)imidazole + CO2 ⇌ 5-amino-1-(5-phospho-D-ribosyl)imidazole-4-carboxylate + H+ in the cytosol. Phosphoribosylaminoimidazole carboxylase (EC 4.1.1.21), encoded by WP_090124885.1 and WP_090124887.1.
Subsystem: IMP Biosynthesis

- L-Alanine + H2O + Nicotinamide adenine dinucleotide → H+ + Nicotinamide adenine dinucleotide - reduced + Ammonium + Pyruvate in the cytosol. L-alanine dehydrogenase (EC 1.4.1.1), encoded by WP_090119041.1.
- L-Glutamate 5-semialdehyde + H2O + Nicotinamide adenine dinucleotide → L-Glutamate + 2 H+ + Nicotinamide adenine dinucleotide - reduced in the cytosol. PUTA3 (EC 1.2.1.88), encoded by WP_090120074.1.
Subsystem: Amino Acid Metabolism

- D-Glyceraldehyde + H+ + Nicotinamide adenine dinucleotide phosphate - reduced → Glycerol + Nicotinamide adenine dinucleotide phosphate in the cytosol. Alcohol dehydrogenase  glycerol  NADP (EC 1.1.1.72), encoded by WP_090118475.1.
- D-Glyceraldehyde + H2O + Nicotinamide adenine dinucleotide → (R)-Glycerate + 2 H+ + Nicotinamide adenine dinucleotide - reduced in the cytosol. D-Glyceraldehyde dehydrogenase (EC 1.2.1.3), encoded by WP_090120084.1.
Subsystem: Glycerolipid metabolism

- Formaldehyde + H2O + Nicotinamide adenine dinucleotide → Formate + 2 H+ + Nicotinamide adenine dinucleotide - reduced in the cytosol. Aldehyde dehydrogenase  formaldehyde  NAD (EC 1.2.1.46), encoded by WP_090122674.1.
Subsystem: Redox Metabolism

- 199 H2O + Amylose (n=300 repeat units, alpha-1,4-glc) → 100 D-Glucose + 100 Maltose in the extracellular space. Amylose hydrolysis by alpha-1,4-amylase, encoded by WP_090126266.1.
Subsystem: Starch metabolism

- Chorismate + Ammonium → Anthranilate + H+ + H2O + Pyruvate in the cytosol. Anthranilate synthase 2 (EC 4.1.3.27), encoded by WP_090122108.1 and WP_090122111.1.
Subsystem: Phenylalanine, tyrosine and tryptophan biosynthesis

- H2O + Cellobiose → 2 D-Glucose in the cytosol. Beta-glucosidase (EC 3.2.1.74), encoded by WP_090125594.1.
- Maltose + Phosphate → D-Glucose + Beta D Glucose 1 phosphate in the cytosol. Maltose phosphorylase (EC 2.4.1.8), encoded by WP_090126269.1.
Subsystem: Starch and sucrose metabolism

- Phosphate + Cellobiose ⇌ D-Glucose 1-phosphate + D-Glucose in the cytosol. Cellobiose phosphorylase (EC 2.4.1.20), encoded by WP_090119167.1.
Subsystem: Cellulose Metabolism

- ATP [cytosol] + H2O [cytosol] + Choline sulfate [periplasm] → ADP [cytosol] + H+ [cytosol] + Phosphate [cytosol] + Choline sulfate [cytosol]. Choline sulfate ABC transporter, no gene assigned.
Subsystem: Transport, ABC system

- H2O + Choline sulfate → Choline + H+ + Sulfate in the cytosol. CHOLINE-SULFATASE-RXN (EC 3.1.6.6), encoded by WP_090119401.1.
Subsystem: Alternate Carbon and Nitrogen source, Amines and Polyamines Metabolism

- 2 H+ [cytosol] + 0.5 O2 [cytosol] + Menaquinol 7 [cytosol] → H2O [cytosol] + 2 H+ [extracellular space] + Menaquinone 7 [cytosol]. Menaquinol oxidase  71 protons, no gene assigned.
- H+ + Nicotinamide adenine dinucleotide - reduced + Menaquinone 7 → Nicotinamide adenine dinucleotide + Menaquinol 7 in the cytosol. NADH dehydrogenase  Menaquinone 7  no proton, encoded by WP_090122562.1.
Subsystem: Membrane bioenergetics

- ATP + Deoxyadenosine → ADP + DAMP + H+ in the cytosol. Deoxyadenosine kinase (EC 2.7.1.76), encoded by WP_090119682.1.
- ATP + Deoxyguanosine → ADP + DGMP + H+ in the cytosol. Deoxyguanosine kinase (EC 2.7.1.113, 2.7.1.145, 2.7.1.74), encoded by WP_090119720.1.
Subsystem: Purine metabolism

- D-Alanine + H2O + O2 → Hydrogen peroxide + Ammonium + Pyruvate in the cytosol. D amino acid oxidase (EC 1.4.3.3), encoded by WP_090123276.1.
Subsystem: Other Amino Acid Metabolism

- Dihydroneopterin → Glycolaldehyde + 2 Amino 4 hydroxy 6 hydroxymethyl 7 8 dihydropteridine in the cytosol. Dihydroneopterin aldolase, encoded by WP_090118676.1.
- Chorismate + Ammonium → 4-amino-4-deoxychorismate + H2O in the cytosol. PABB (EC 2.6.1.85), no gene assigned.
Subsystem: Folate biosynthesis

- (S)-Dihydroorotate + Menaquinone 6 ⇌ Orotate + Menaquinol 6 in the cytosol. DHORD3 (EC 1.3.3.1), encoded by WP_090121836.1.
Subsystem: UTP/CTP de novo Synthesis

- H+ + Nicotinamide adenine dinucleotide - reduced + 6,7-Dihydrobiopterin → Nicotinamide adenine dinucleotide + Tetrahydrobiopterin in the cytosol. 6,7-dihydropteridine reductase (EC 1.5.1.34), encoded by WP_090118847.1.
Subsystem: Tetrahydrobiopterin

- Farnesyl diphosphate + 7 Isopentenyl diphosphate → 7 Diphosphate + All trans Decaprenyl diphosphate in the cytosol. Decaprenyl synthase (EC 2.5.1.91), encoded by WP_090119763.1.
- Isopentenyl diphosphate + All trans Decaprenyl diphosphate → Diphosphate + Undecaprenyl diphosphate in the cytosol. Undecaprenyl-diphosphate synthase, encoded by WP_090119763.1.
Subsystem: Polyprenyl Metabolism

- ATP + Coenzyme A + Hexadecanoate (n-C16:0) → AMP + Palmitoyl-CoA (n-C16:0CoA) + Diphosphate in the cytosol. Fatty acid  CoA ligase  hexadecanoate (EC 6.2.1.3), encoded by WP_090118837.1 or WP_090120747.1.
Subsystem: Fatty acid activation

- ATP + 8 Coenzyme A + 6 Flavin adenine dinucleotide oxidized + 7 H2O + Hexadecenoate (n-C16:1) + 7 Nicotinamide adenine dinucleotide → 8 Acetyl-CoA + AMP + 6 Flavin adenine dinucleotide reduced + 7 H+ + 7 Nicotinamide adenine dinucleotide - reduced + Diphosphate in the cytosol. FAO11, no gene assigned.
Subsystem: Fatty Acid Metabolism

- D-Fructose 1-phosphate ⇌ Dihydroxyacetone phosphate + D-Glyceraldehyde in the cytosol. D Fructose 1 phosphate D glyceraldehyde 3 phosphate lyase (EC 4.1.2.13), encoded by WP_090120735.1.
- Nicotinamide adenine dinucleotide + D-Sorbitol → D-Fructose + H+ + Nicotinamide adenine dinucleotide - reduced in the cytosol. D sorbitol dehydrogenase  D fructose producing (EC 1.1.1.15), encoded by WP_090126849.1.
Subsystem: Fructose and mannose metabolism

- CO2 + H+ + Ferredoxin (reduced form 4:2) → Formate + Ferredoxin (oxidized form 4:2) in the cytosol. Formate Dehydrogenase(Ferredoxin dependent), encoded by WP_090123820.1.
Subsystem: Wood Ljungadhl Pathway

- H2O + Formamide → Formate + Ammonium in the cytosol. FORAMD (EC 3.5.1.49), no gene assigned.
- Beta D glucose 6 phosphate ⇌ Beta D Glucose 1 phosphate in the cytosol. B phosphoglucomutase (EC 5.4.2.6), encoded by WP_090126272.1.
Subsystem: Carbohydrates and related molecules

- Nicotinamide adenine dinucleotide phosphate + Reduced ferredoxin ⇌ H+ + Nicotinamide adenine dinucleotide phosphate - reduced + Oxidized ferredoxin in the cytosol. FRDO (EC 1.18.1.2), encoded by WP_090124354.1 and WP_090124357.1.
- D-Lactate + Menaquinone 6 → Pyruvate + Menaquinol 6 in the cytosol. LDH D1, encoded by WP_090121912.1.
Subsystem: Respiratory chain

- D-Galactarate [extracellular space] + H+ [extracellular space] ⇌ D-Galactarate [cytosol] + H+ [cytosol]. D-galactarte transport via proton symport, reversible, no gene assigned.
Subsystem: Putative Transporters

- Glycine + H+ + Lipoylprotein → CO2 + S Aminomethyldihydrolipoylprotein in the cytosol. Glycine-cleavage complex (EC 1.4.4.2), no gene assigned.
Subsystem: Glycine, serine and threonine metabolism

- 5,6,7,8-Tetrahydrofolate + S Aminomethyldihydrolipoylprotein → 5,10-Methylenetetrahydrofolate + Ammonium + Dihydrolipolprotein in the cytosol. Glycine cleavage complex (EC 2.1.2.10), encoded by WP_090121483.1 or (WP_090119177.1 and WP_090121483.1).
Subsystem: One carbon pool by folate

- 3 H2O + Beta-1,3/1,4-glucan (Barley, n=4, Glc beta1->3,4 Glc) → 4 D-Glucose in the cytosol. Glucan hydrolysis by beta-1,4- and beta-1,3 glucosidase, encoded by WP_090125594.1 or WP_090125874.1.
- 5 H2O + Beta-1,3/1,4-glucan (Barley, n=6, Glc beta1->3,4 Glc) → 6 D-Glucose in the cytosol. Glucan hydrolysis by beta-1,4- and beta-1,3 glucosidase, encoded by WP_090125594.1 or WP_090125874.1.
Subsystem: Glucan Metabolism

- ATP + (R)-Glycerate → 3-Phospho-D-glycerate + ADP + H+ in the cytosol. Glycerate kinase (EC 2.7.1.31), encoded by WP_090120156.1.
Subsystem: Glyoxylate Metabolism

- 1124 H2O + Glycogen (n=1500 repeat units) (glc alpha 1,4/6 glc) → 750 D-Glucose + 375 Maltose in the extracellular space. Glycogen hydrolysis by samylases, encoded by WP_090126266.1.
Subsystem: Glycogen Metabolism

- Glycolate + O2 → Glyoxylate + Hydrogen peroxide in the cytosol. Glycolate oxidase (EC 1.1.3.15), no gene assigned.
- Glycine + H2O + O2 → Glyoxylate + Hydrogen peroxide + Ammonium in the cytosol. Glycine oxidase (EC 1.4.3.19, 1.4.3.3), encoded by WP_090123276.1.
Subsystem: Glyoxylate and dicarboxylate metabolism

- 2 Reduced glutathione + Hydrogen peroxide → Oxidized glutathione + 2 H2O in the cytosol. Glutathione peridoxase (EC 1.11.1.9), encoded by WP_090123118.1.
Subsystem: Glutathione metabolism

- Hydroxymethylglutaryl CoA → Acetoacetate + Acetyl-CoA in the cytosol. Hydroxymethylglutaryl-CoA lyase (EC 4.1.3.4), encoded by WP_090121331.1.
Subsystem: Terpenoid backbone biosynthesis

- Acetyl-CoA + 19 H+ + 7 Malonyl-CoA + 13 Nicotinamide adenine dinucleotide phosphate - reduced → 7 CO2 + 8 Coenzyme A + 6 H2O + Hexadecenoate (n-C16:1) + 13 Nicotinamide adenine dinucleotide phosphate in the cytosol. B-ketoacyl synthetase (n-C16:1), encoded by WP_090123987.1 and WP_090126226.1.
Subsystem: Fatty acid synthesis

- Acetyl-CoA + 20 H+ + 7 Malonyl-CoA + 14 Nicotinamide adenine dinucleotide phosphate - reduced → 7 CO2 + 8 Coenzyme A + 6 H2O + Hexadecanoate (n-C16:0) + 14 Nicotinamide adenine dinucleotide phosphate in the cytosol. B-ketoacyl synthetase (palmitate, n-C16:0) (EC 2.3.1.85), encoded by WP_090123987.1 and WP_090126226.1.
Subsystem: Fatty acid elongation

- H2O + Laminaribiose → 2 D-Glucose in the cytosol. Laminaribiase, encoded by WP_090125594.1.
- 14 H2O + Laminarin (n=30 repeat units, beta -1,3 glc) → 15 Laminaribiose in the extracellular space. Laminarinase (extracellular), encoded by WP_090125874.1.
Subsystem: Laminarine Metabolism

- D-Glucose 6-phosphate → 1D-myo-Inositol 1-phosphate in the cytosol. Myo Inositol 1 phosphate synthase (EC 5.5.1.4), no gene assigned.
Subsystem: Inositol phosphate metabolism

- H+ + Ammonia ⇌ Ammonium in the cytosol. Ammomnium proton dissociation, spontaneous (no gene).
Subsystem: Other

- ATP + H2O → ADP + H+ + Phosphate in the cytosol. Nucleoside-triphosphatase (ATP) (EC 3.6.4.9), encoded by WP_090119930.1 or WP_090122442.1 or WP_090122551.1 or WP_090123320.1.
- ATP + H2O → ADP + H+ + Phosphate in the cytosol. ATP maintenance requirement (EC 3.6.1.15, 3.6.1.3, 3.6.1.5), spontaneous (no gene).
Subsystem: Biomass and maintenance functions

- Nitrate + Reduced thioredoxin → H2O + Nitrite + Oxidized thioredoxin in the cytosol. NTRARz, encoded by WP_090123067.1.
Subsystem: Nitrite metabolism

- H+ + Pyruvate + Lipoamide → CO2 + S-Acetyldihydrolipoamide in the cytosol. Pyruvate dehydrogenase (lipoamide) (EC 1.2.4.1), encoded by WP_090123026.1.
- Coenzyme A + S-Acetyldihydrolipoamide ⇌ Acetyl-CoA + Dihydrolipoamide in the cytosol. Pyruvate dehydrogenase (dihydrolipoamide) reversible (EC 2.3.1.12), no gene assigned.
Subsystem: Gluconeogenesis

- O2 + L-Phenylalanine + Tetrahydrobiopterin → H2O + L-Tyrosine + 6,7-Dihydrobiopterin in the cytosol. L-Phenylalanine,tetrahydrobiopterin:oxygen oxidoreductase (4-hydroxylating) Phenylalanine, tyrosine and tryptophan biosynthesis EC:1.14.16.1, encoded by WP_090119297.1.
Subsystem: Homogentisate Pathway

- ATP + Diphosphate → ADP + Inorganic triphosphate in the cytosol. Polyphosphate kinase, encoded by WP_090123697.1.
- ATP + Phosphate → ADP + Diphosphate in the cytosol. Polyphosphate kinase, encoded by WP_090123697.1.
Subsystem: Respiration

- O2 + Pyridoxine → Hydrogen peroxide + Pyridoxal in the cytosol. Pyridoxine oxidase (EC 1.4.3.5), encoded by WP_090122912.1 or WP_090123523.1.
Subsystem: Vitamin B6 metabolism

- 2 Hydrogen peroxide + Pyridoxamine → 2 H2O + Ammonium + 0.5 O2 + Pyridoxal in the cytosol. Pyridoxal oxidase (EC 1.4.3.5), encoded by WP_090123523.1.
Subsystem: Pyridoxine Metabolism

- H+ [extracellular space] + D-Sorbitol [extracellular space] → H+ [cytosol] + D-Sorbitol [cytosol]. D sorbitol transport in via proton symport, encoded by WP_090119169.1.
Subsystem: Secondary transporters

- D-Fructose 6-phosphate + UDPglucose → H+ + Sucrose 6-phosphate + UDP in the cytosol. Sucrose phosphate synthase (EC 2.4.1.14), encoded by WP_090122061.1.
- H2O + Sucrose 6-phosphate → Phosphate + Sucrose in the cytosol. Sucrose-phosphate phosphatase (EC 3.1.3.24), encoded by WP_090122399.1.
Subsystem: Glycogen and sucrose metabolism

- H+ + Nicotinamide adenine dinucleotide phosphate - reduced + Succinyl-CoA ⇌ Coenzyme A + Nicotinamide adenine dinucleotide phosphate + Succinic semialdehyde in the cytosol. Succinyl-coA reductase (NADPH) (EC 1.2.1.76), encoded by WP_090123426.1.
Subsystem: Oxidoreduction of electron transfer metabolites

- ATP [cytosol] + H2O [cytosol] + Succinate [extracellular space] → ADP [cytosol] + H+ [cytosol] + Phosphate [cytosol] + Succinate [cytosol]. Succinate transport via ABC system, encoded by WP_090124638.1.
Subsystem: SUCC transport

- DTDP-L-rhamnose + Nicotinamide adenine dinucleotide phosphate ⇌ DTDP-4-dehydro-6-deoxy-L-mannose + H+ + Nicotinamide adenine dinucleotide phosphate - reduced in the cytosol. DTDP-4-dehydrorhamnose reductase (EC 1.1.1.133), encoded by WP_090122033.1.
Subsystem: Lipopolysaccharide biosynthesis

- Hydrogen peroxide + Reduced thioredoxin → 2 H2O + Oxidized thioredoxin in the cytosol. Hydrogen peroxide reductase (thioredoxin) (EC 1.11.1.16), encoded by (WP_090118640.1 and WP_090121826.1) or (WP_090119839.1 and WP_090121826.1).
Subsystem: Cofactor and Prosthetic Group Metabolism

- H2O + UDP-N-acetyl-D-glucosamine → N-Acetyl-D-mannosamine + H+ + UDP in the cytosol. UDP-N-acetyl-D-glucosamine 2-epimerase (Hydrolysis) (EC 5.1.3.7), encoded by WP_090121299.1 or WP_090123963.1.
Subsystem: Aminosugar metabolism